RNA biosynthesis > transcriptional regulation > transcription factor (DPB3)
Oryza sativa Japonica Group, MapMan bin assignment (MapMan store resource 541)

Identifier: 15.5.47
Parent bin: RNA biosynthesis > transcriptional regulation

Genes assigned to this bin (2):
- LOC4325336 (transcriptional activator HAP5)
- LOC4334810 (nuclear pore complex-interacting protein family member B13)
